superpathway of purine nucleotides de novo biosynthesis I

Organism: Ananas comosus
Source: PineappleCyc enzyme list, placed on PMN pathways by enzyme name (computationally predicted pathway/genome database)

Identifier: PWY-841
Synonyms: purine biosynthesis 2
Pathway class: Purine Nucleotide De Novo Biosynthesis
Sub-pathways: guanosine deoxyribonucleotides de novo biosynthesis I; guanosine ribonucleotides de novo biosynthesis; adenosine ribonucleotides de novo biosynthesis; inosine-5'-phosphate biosynthesis II; 5-aminoimidazole ribonucleotide biosynthesis I
Linked pathways: glycine -> glycine biosynthesis I
Evidence in the reference record: computational

Summary (from the reference record of this pathway):
Purine nucleotides participate in many aspects of cellular metabolism including the structure of DNA and RNA, serving as enzyme cofactors, functioning in cellular signaling, acting as phosphate group donors, and generating cellular energy. Maintenance of the proper balance of intracellular pools of these nucleotides is critical to normal function. This occurs through a combination of de novo biosynthesis and salvage pathways for pre-existing purine bases, nucleosides and nucleotides. The de novo biosynthetic pathway for purine nucleotides is highly conserved among organisms, but its regulation and the organization of the genes encoding the enzymes vary. This fourteen step pathway contains ten steps that branch at IMP to form AMP and GMP, each in two steps. Regulation of the pathway has been well studied in microbes such as Escherichia coli, Bacillus subtilis and Saccharomyces cerevisiae, but little is known about its regulation in higher eukaryotes (metazoa and plants [PMID 8938402]). The pathway appears to vary in archaea [PMID 9150241]. Some organisms, such as the mycoplasmas, do not biosynthesize purine and pyrimidine bases de novo and must rely on salvage pathways [PMID 11737647]. In Saccharomyces cerevisiae regulation of the pathway occurs at both the enzyme level as shown in this pathway, and at the genetic level. For example, at the genetic level positive-acting regulatory proteins Bas1 and Pho2 and biosynthetic intermediates 5'-phosphoribosyl-4-(N-succinocarboxamide)-5-aminoimidazole and/or 5-amino-1-(5-phospho-D-ribosyl)imidazole-4-carboxamide are required to derepress ADE gene expression. Reviewed in [PMID 17052198] and [PMID 1574589].

Reactions in order:
[5-aminoimidazole ribonucleotide biosynthesis I]
1. 5-phospho-α-D-ribose 1-diphosphate + L-glutamine + H2O => 5-phospho-β-D-ribosylamine + diphosphate + L-glutamate (EC 2.4.2.14; PRPPAMIDOTRANS-RXN)
   enzyme: amidophosphoribosyltransferase, encoded by Aco011238
2. 5-phospho-β-D-ribosylamine + ATP + glycine => H+ + ADP + phosphate + N1-(5-phospho-β-D-ribosyl)glycinamide (EC 6.3.4.13; GLYRIBONUCSYN-RXN)
   no enzyme is linked to this step in the database
3. an N10-formyltetrahydrofolate + N1-(5-phospho-β-D-ribosyl)glycinamide => a tetrahydrofolate + N2-formyl-N1-(5-phospho-β-D-ribosyl)glycinamide + H+ (EC 2.1.2.2; GART-RXN)
   enzyme: phosphoribosylglycinamide formyltransferase, encoded by Aco015317
4. ATP + N2-formyl-N1-(5-phospho-β-D-ribosyl)glycinamide + L-glutamine + H2O => H+ + L-glutamate + ADP + phosphate + 2-(formamido)-N1-(5-phospho-β-D-ribosyl)acetamidine (EC 6.3.5.3; FGAMSYN-RXN)
   enzyme: phosphoribosylformylglycinamide synthetase, encoded by Aco011353
5. ATP + 2-(formamido)-N1-(5-phospho-β-D-ribosyl)acetamidine => H+ + ADP + phosphate + 5-amino-1-(5-phospho-β-D-ribosyl)imidazole (EC 6.3.3.1; AIRS-RXN)
   enzyme: phosphoribosylformylglycinamide cyclo-ligase, encoded by Aco013727
[inosine-5'-phosphate biosynthesis II]
6. 5-amino-1-(5-phospho-β-D-ribosyl)imidazole + CO2 <=> 2 H+ + 5-amino-1-(5-phospho-D-ribosyl)imidazole-4-carboxylate (EC 4.1.1.21; AIRCARBOXY-RXN)
   enzyme: phosphoribosylaminoimidazole carboxylase, encoded by Aco009977
7. ATP + 5-amino-1-(5-phospho-D-ribosyl)imidazole-4-carboxylate + L-aspartate => H+ + ADP + phosphate + 5'-phosphoribosyl-4-(N-succinocarboxamide)-5-aminoimidazole (EC 6.3.2.6; SAICARSYN-RXN)
   enzyme: phosphoribosylaminoimidazole-succinocarboxamide synthase, encoded by Aco014745
8. 5'-phosphoribosyl-4-(N-succinocarboxamide)-5-aminoimidazole => fumarate + 5-amino-1-(5-phospho-D-ribosyl)imidazole-4-carboxamide (EC 4.3.2.2; AICARSYN-RXN)
   enzyme: 5'-phosphoribosyl-4-(N-succinocarboxamide)-5-aminoimidazole lyase, encoded by Aco017999
9. an N10-formyltetrahydrofolate + 5-amino-1-(5-phospho-D-ribosyl)imidazole-4-carboxamide => a tetrahydrofolate + 5-formamido-1-(5-phospho-D-ribosyl)-imidazole-4-carboxamide (EC 2.1.2.3; AICARTRANSFORM-RXN)
   enzyme: AICAR transformylase, encoded by Aco000066
10. 5-formamido-1-(5-phospho-D-ribosyl)-imidazole-4-carboxamide => IMP + H2O (EC 3.5.4.10; IMPCYCLOHYDROLASE-RXN)
   enzyme: IMP cyclohydrolase, encoded by Aco000066
[guanosine ribonucleotides de novo biosynthesis]
11. IMP + H2O + NAD+ <=> XMP + NADH + H+ (EC 1.1.1.205; IMP-DEHYDROG-RXN)
   enzyme: inosine 5'-monophosphate dehydrogenase, encoded by Aco008662
12. XMP + H2O + L-glutamine + ATP => 2 H+ + L-glutamate + GMP + diphosphate + AMP (EC 6.3.5.2; GMP-SYN-GLUT-RXN)
   enzyme: xanthosine-5'-phosphate:L-glutamine amido-ligase (AMP-forming), encoded by Aco010622
13. ATP + GMP <=> ADP + GDP (EC 2.7.4.8; GUANYL-KIN-RXN)
   enzyme: guanylate kinase, encoded by Aco020903, Aco001719
14. ATP + GDP => ADP + GTP (EC 2.7.4.6; GDPKIN-RXN)
   no enzyme is linked to this step in the database
[guanosine deoxyribonucleotides de novo biosynthesis I]
15. GDP + a reduced thioredoxin => dGDP + an oxidized thioredoxin + H2O (EC 1.17.4.1; GDPREDUCT-RXN)
   enzyme: ribonucleoside-diphosphate reductase, encoded by Aco016069, Aco030397, Aco030466, Aco025831, Aco030589, Aco031683, Aco000010, Aco018435, Aco023003, Aco013755, Aco023007, Aco030235, Aco022986, Aco026019, Aco026138, Aco030013, Aco028840, Aco028308, Aco031388, Aco007325
16. ATP + dGDP => ADP + dGTP (EC 2.7.4.6; DGDPKIN-RXN)
   no enzyme is linked to this step in the database
[adenosine ribonucleotides de novo biosynthesis]
17. L-aspartate + IMP + GTP => adenylosuccinate + phosphate + GDP + 2 H+ (EC 6.3.4.4; ADENYLOSUCCINATE-SYNTHASE-RXN)
   enzyme: adenylosuccinate synthetase, encoded by Aco020733
18. adenylosuccinate => AMP + fumarate (EC 4.3.2.2; AMPSYN-RXN)
   enzyme: adenylosuccinate lyase, encoded by Aco017999
19. ATP + AMP <=> 2 ADP (EC 2.7.4.3; ADENYL-KIN-RXN)
   enzyme: adenylate kinase, encoded by Aco012995, Aco010411, Aco003494, Aco011851, Aco018038, Aco004682, Aco004683, Aco006453, Aco009219, Aco019873
[adenosine deoxyribonucleotides de novo biosynthesis I]
20. ADP + a reduced thioredoxin => dADP + an oxidized thioredoxin + H2O (EC 1.17.4.1; ADPREDUCT-RXN)
21. ATP + dADP => ADP + dATP (EC 2.7.4.6; DADPKIN-RXN)
   no enzyme is linked to this step in the database

Genes (43): Aco011238, Aco015317, Aco011353, Aco013727, Aco009977, Aco014745, Aco017999, Aco000066, Aco008662, Aco010622, Aco020903, Aco001719, Aco016069, Aco030397, Aco030466, Aco025831, Aco030589, Aco031683, Aco000010, Aco018435, Aco023003, Aco013755, Aco023007, Aco030235, Aco022986, Aco026019, Aco026138, Aco030013, Aco028840, Aco028308, Aco031388, Aco007325, Aco020733, Aco012995, Aco010411, Aco003494, Aco011851, Aco018038, Aco004682, Aco004683, Aco006453, Aco009219, Aco019873
